Organism: Gluconobacter roseus NBRC 3990. Proteins placed by automatic annotation (unreviewed entries).

Sub-pathway: 7,8-dihydroneopterin triphosphate from GTP
Step 1 of 1: GTP cyclohydrolase I (EC 3.5.4.16). Genes: folE (GRO01_02380, A0A4Y3M076)
  GTP + H2O = 7,8-dihydroneopterin 3'-triphosphate + formate + H(+) [RHEA:17473]

Pathway: 7,8-dihydroneopterin triphosphate biosynthesis (cofactor biosynthesis) in Gluconobacter roseus NBRC 3990.
